MapMan bin: Cytoskeleton organisation > microtubular network > microtubule Tubulin heterodimer formation > gamma-Tubulin Ring Complex (gamma-TuRC) > component GCP3
Species: Pisum sativum
Database: MapMan bin assignment (PLAZA 5.0)
Identifier: 20.1.2.1.3
Parent bin: Cytoskeleton organisation > microtubular network > microtubule Tubulin heterodimer formation > gamma-Tubulin Ring Complex (gamma-TuRC)

Genes assigned to this bin (1):
- Psat3g067160
